Glycogen metabolism in Drosophila mojavensis

Class: Glycan biosynthesis. Proteins placed by automatic annotation (unreviewed entries).

Other members. Genes: Dmoj\GI17000 (Dmoj_GI17000, B4KGV5), Dmoj\GI15877 (Dmoj_GI15877, B4L1N5)
